Organism: Tenderia electrophaga (SeqCode). Proteins placed by automatic annotation (unreviewed entries).

Sub-pathway: menaquinol from 1,4-dihydroxy-2-naphthoate
Step 2 of 2: demethylmenaquinone methyltransferase (EC 2.1.1.163); 2-methoxy-6-polyprenyl-1,4-benzoquinol methylase (EC 2.1.1.201). Genes: ubiE (Tel_16055, A0A0S2THJ8)
  a 2-demethylmenaquinol + S-adenosyl-L-methionine = a menaquinol + S-adenosyl-L-homocysteine + H(+) [RHEA:42640]
  a 2-methoxy-6-(all-trans-polyprenyl)benzene-1,4-diol + S-adenosyl-L-methionine = a 5-methoxy-2-methyl-3-(all-trans-polyprenyl)benzene-1,4-diol + S-adenosyl-L-homocysteine + H(+) [RHEA:28286]

Not placed at a step:
Other members. Genes: Tel_10155 (A0A0S2TI49)

Pathway: menaquinone biosynthesis (quinol/quinone metabolism) in Tenderia electrophaga (SeqCode).
